L-threonine biosynthesis in Acidithrix ferrooxidans

Class: Amino-acid biosynthesis. Proteins placed by automatic annotation (unreviewed entries).

Sub-pathway: L-threonine from L-aspartate
Step 1 of 5: aspartate kinase (EC 2.7.2.4). Genes: ask (AXFE_24330, A0A0D8HFF9)
  L-aspartate + ATP = 4-phospho-L-aspartate + ADP [RHEA:23776]
Step 2 of 5: aspartate-semialdehyde dehydrogenase (EC 1.2.1.11). Genes: asd (AXFE_24320, A0A0D8HFN8)
  L-aspartate 4-semialdehyde + phosphate + NADP(+) = 4-phospho-L-aspartate + NADPH + H(+) [RHEA:24284]
Step 3 of 5: homoserine dehydrogenase (EC 1.1.1.3). Genes: hom (AXFE_11270, A0A0D8HJJ1)
  L-homoserine + NAD(+) = L-aspartate 4-semialdehyde + NADH + H(+) [RHEA:15757]
  L-homoserine + NADP(+) = L-aspartate 4-semialdehyde + NADPH + H(+) [RHEA:15761]
Step 4 of 5: homoserine kinase (EC 2.7.1.39). Genes: thrB (AXFE_00320, A0A0D8HLX0)
  L-homoserine + ATP = O-phospho-L-homoserine + ADP + H(+) [RHEA:13985]
Step 5 of 5: threonine synthase (EC 4.2.3.1). Genes: thrC2 (AXFE_11280, A0A0D8HJ92)
  O-phospho-L-homoserine + H2O = L-threonine + phosphate [RHEA:10840]
